CTP biosynthesis via salvage pathway in Trichechus manatus latirostris

Class: Pyrimidine metabolism. Proteins placed by automatic annotation (unreviewed entries).

Sub-pathway: CTP from cytidine
Step 1 of 3: uridine/cytidine kinase (EC 2.7.1.48). Genes: UCK1 (A0A2Y9DJK4)
  uridine + ATP = UMP + ADP + H(+) [RHEA:16825]
  cytidine + ATP = CMP + ADP + H(+) [RHEA:24674]
Step 1 of 3: uridine/cytidine kinase (EC 2.7.1.48). Genes: UCKL1 (A0A2Y9D9K0), UCK2 (A0A2Y9E3P9), UCK1 (A0A2Y9R4Q0)
  cytidine + ATP = CMP + ADP + H(+) [RHEA:24674]
  uridine + ATP = UMP + ADP + H(+) [RHEA:16825]
